Pathway: Cobalamin transport and metabolism - Rhodoblastus sp. SSC7
KEGG pathway rhj04980
Organism: Rhodoblastus sp. SSC7 (Prokaryotes > Bacteria > Alphaproteobacteria > Rhodoblastus)
Genes are placed on KEGG's reference pathway by orthology. The organism may not use every step.
Only part of this genome's gene assignments is listed here.
Class: Organismal Systems > Digestive system

## Interactions and regulation (reference wiring, genes placed by orthology)
- HZY79_06140 [MMAB] activates Cob(II)alamin by binding.
- Cobamide coenzyme activates scpA/HZY79_13870 [MUT].

## Genes
- metH (HZY79_09870): methionine synthase [K00548; EC 2.1.1.13]
- HZY79_06140: cob(I)yrinic acid a,c-diamide adenosyltransferase [K00798; EC 2.5.1.17]
- HZY79_13870: methylmalonyl-CoA mutase [K01847; EC 5.4.99.2]
- scpA (HZY79_13885): methylmalonyl-CoA mutase [K01847; EC 5.4.99.2]
